Organism: Zoysia japonica ssp. nagirizaki
Source: MapMan bin assignment (PLAZA 5.0)

Genes assigned to this bin (2):
- Zjn_sc00090.1.g00340.1.sm.mkhc
- Zjn_sc00004.1.g09690.1.am.mkhc

MapMan bin: Protein biosynthesis > ribosome biogenesis > large ribosomal subunit (LSU) > LSU proteome > component RPL24
Identifier: 17.1.2.1.25
Parent bin: Protein biosynthesis > ribosome biogenesis > large ribosomal subunit (LSU) > LSU proteome
